Clusters of the STRING functional association network
Organism: Psychrobacter pasteurii

Isoprenoid biosynthetic process, and Prenyltransferase activity: SJM36160.1 (Hypothetical protein); dxr (1-deoxy-D-xylulose 5-phosphate reductoisomerase); ispU (Ditrans,polycis-undecaprenyl-diphosphate synthase ((2E,6E)-farnesyl-di); ispG (4-hydroxy-3-methylbut-2-en-1-yl diphosphate synthase); dxs (1-deoxy-D-xylulose-5-phosphate synthase); ispD (2-C-methyl-D-erythritol 4-phosphate cytidylyltransferase); ispE (4-diphosphocytidyl-2-C-methyl-D-erythritol kinase); ispA (Farnesyl diphosphate synthase); tam (Trans-aconitate 2-methyltransferase); sdsA (All-trans-nonaprenyl-diphosphate synthase (geranyl-diphosphate specifi); ispH (4-hydroxy-3-methylbut-2-enyl diphosphate reductase); ispF (2-C-methyl-D-erythritol 2,4-cyclodiphosphate synthase); uppP (Undecaprenyl-diphosphatase); SJM38330.1 (Phosphatidylglycerophosphatase B); menA (1,4-dihydroxy-2-naphthoate octaprenyltransferase)
Polyprenyl synthetase, and Ubiquinone biosynthesis complex: SJM36160.1 (Hypothetical protein); ispA (Farnesyl diphosphate synthase); tam (Trans-aconitate 2-methyltransferase); sdsA (All-trans-nonaprenyl-diphosphate synthase (geranyl-diphosphate specifi); menA (1,4-dihydroxy-2-naphthoate octaprenyltransferase)
Isopentenyl diphosphate metabolic process: ispG (4-hydroxy-3-methylbut-2-en-1-yl diphosphate synthase); ispD (2-C-methyl-D-erythritol 4-phosphate cytidylyltransferase); ispE (4-diphosphocytidyl-2-C-methyl-D-erythritol kinase); ispH (4-hydroxy-3-methylbut-2-enyl diphosphate reductase); ispF (2-C-methyl-D-erythritol 2,4-cyclodiphosphate synthase)
Mixed, incl. Catalase superfamily, and Dimeric alpha-beta barrel: SJM36148.1 (Hypothetical protein); rlmA (23S rRNA (guanine(745)-N(1))-methyltransferase); SJM38304.1 (Hypothetical protein); SJM38305.1 (Hypothetical protein); SJM38306.1 (Catalase)
Porphyrin-containing compound biosynthetic process, and Biotin metabolic process: hemL (Glutamate-1-semialdehyde 2,1-aminomutase); bioA (Adenosylmethionine-8-amino-7-oxononanoate aminotransferase); bioD1_1 (ATP-dependent dethiobiotin synthetase BioD 1); SJM36692.1 (Hypothetical protein); yddE (Putative isomerase YddE); bioD1_2 (ATP-dependent dethiobiotin synthetase BioD 1); hemF (Coproporphyrinogen-III oxidase, aerobic); hemB (Delta-aminolevulinic acid dehydratase); SJM37113.1 (Hypothetical protein); SJM37114.1 (Thioesterase superfamily protein); hemD (Uroporphyrinogen-III synthase); hemC (Porphobilinogen deaminase); hemH (Ferrochelatase); SJM37415.1 (Hypothetical protein); bioB (Biotin synthase); bioF (8-amino-7-oxononanoate synthase); hemN_1 (Oxygen-independent coproporphyrinogen-III oxidase); hemA (Glutamyl-tRNA reductase); hemN_2 (Oxygen-independent coproporphyrinogen-III oxidase 1); hemE (Uroporphyrinogen decarboxylase); SJM38365.1 (Hypothetical protein)
Porphyrin-containing compound biosynthetic process: hemL (Glutamate-1-semialdehyde 2,1-aminomutase); hemF (Coproporphyrinogen-III oxidase, aerobic); hemB (Delta-aminolevulinic acid dehydratase); hemD (Uroporphyrinogen-III synthase); hemC (Porphobilinogen deaminase); hemH (Ferrochelatase); SJM37415.1 (Hypothetical protein); hemN_1 (Oxygen-independent coproporphyrinogen-III oxidase); hemA (Glutamyl-tRNA reductase); hemN_2 (Oxygen-independent coproporphyrinogen-III oxidase 1); hemE (Uroporphyrinogen decarboxylase)
Heme biosynthetic process: hemF (Coproporphyrinogen-III oxidase, aerobic); hemH (Ferrochelatase); SJM37415.1 (Hypothetical protein); hemN_1 (Oxygen-independent coproporphyrinogen-III oxidase); hemE (Uroporphyrinogen decarboxylase)
Porphyrin biosynthesis: hemL (Glutamate-1-semialdehyde 2,1-aminomutase); hemB (Delta-aminolevulinic acid dehydratase); hemD (Uroporphyrinogen-III synthase); hemC (Porphobilinogen deaminase); hemA (Glutamyl-tRNA reductase)
Electron transfer flavoprotein domain, and FAD dependent oxidoreductase: mnmC_1 (tRNA 5-methylaminomethyl-2-thiouridine biosynthesis bifunctional prote); SJM36934.1 (Electron transfer flavoprotein-ubiquinone oxidoreductase); etfA (Electron transfer flavoprotein subunit alpha); etfB (Electron transfer flavoprotein subunit beta); SJM37979.1 (Putative FAD-linked oxidoreductase)
Biotin metabolic process: bioA (Adenosylmethionine-8-amino-7-oxononanoate aminotransferase); bioD1_1 (ATP-dependent dethiobiotin synthetase BioD 1); bioD1_2 (ATP-dependent dethiobiotin synthetase BioD 1); bioB (Biotin synthase); bioF (8-amino-7-oxononanoate synthase)
Mixed, incl. Polysaccharide biosynthetic process, and Amino sugar and nucleotide sugar metabolism: algC_1 (Phosphomannomutase/phosphoglucomutase); galU (UTP--glucose-1-phosphate uridylyltransferase); ywqF (UDP-glucose 6-dehydrogenase YwqF); algC_2 (Phosphomannomutase/phosphoglucomutase); ugd_1 (UDP-glucose 6-dehydrogenase); ptk (Tyrosine-protein kinase ptk); glmM (Phosphoglucosamine mutase); galE (UDP-glucose 4-epimerase); glmS (Glutamine--fructose-6-phosphate aminotransferase [isomerizing]); glmU_2 (Bifunctional protein GlmU); SJM38093.1 (Hypothetical protein); rmlA1 (Glucose-1-phosphate thymidylyltransferase 1); SJM38267.1 (Phosphotransferase enzyme family protein); xylF_1 (2-hydroxymuconate semialdehyde hydrolase); sohB (Putative protease SohB); SJM38320.1 (Hypothetical protein); ugd_2 (UDP-glucose 6-dehydrogenase); SJM38323.1 (Hypothetical protein); SJM38324.1 (Nucleotide-diphospho-sugar transferase); pglJ (N-acetylgalactosamine-N, N'-diacetylbacillosaminyl-diphospho-undecapre); SJM38326.1 (Glycosyl transferase family 8); SJM38327.1 (Hypothetical protein); mgtA (GDP-mannose-dependent alpha-mannosyltransferase); tusD (Sulfurtransferase TusD); SJM38333.1 (Hypothetical protein); SJM38334.1 (Hypothetical protein); tusE (Sulfurtransferase TusE); SJM38429.1 (Hypothetical protein); cat (Chloramphenicol acetyltransferase); fdtB (dTDP-3-amino-3,6-dideoxy-alpha-D-galactopyranose transaminase); epsM (Putative acetyltransferase EpsM); epsL (Putative sugar transferase EpsL); pglA (N, N'-diacetylbacillosaminyl-diphospho-undecaprenol alpha-1,3-N-acetyl); SJM38461.1 (Acetyltransferase (GNAT) family protein); SJM38462.1 (Hypothetical protein); epsF_2 (Putative glycosyltransferase EpsF); SJM38464.1 (Hypothetical protein); SJM38465.1 (Hypothetical protein); SJM38466.1 (Hypothetical protein); SJM38467.1 (Hypothetical protein); SJM38468.1 (Carbamoyl phosphate synthase-like protein); wbpA (UDP-N-acetyl-D-glucosamine 6-dehydrogenase); SJM38472.1 (UDP-glucose 4-epimerase); rfbX (Putative O-antigen transporter)
Polysaccharide biosynthetic process, and Amino sugar and nucleotide sugar metabolism: algC_1 (Phosphomannomutase/phosphoglucomutase); galU (UTP--glucose-1-phosphate uridylyltransferase); ywqF (UDP-glucose 6-dehydrogenase YwqF); algC_2 (Phosphomannomutase/phosphoglucomutase); ugd_1 (UDP-glucose 6-dehydrogenase); ptk (Tyrosine-protein kinase ptk); glmM (Phosphoglucosamine mutase); galE (UDP-glucose 4-epimerase); glmS (Glutamine--fructose-6-phosphate aminotransferase [isomerizing]); glmU_2 (Bifunctional protein GlmU); SJM38093.1 (Hypothetical protein); rmlA1 (Glucose-1-phosphate thymidylyltransferase 1); SJM38267.1 (Phosphotransferase enzyme family protein); pglJ (N-acetylgalactosamine-N, N'-diacetylbacillosaminyl-diphospho-undecapre); SJM38326.1 (Glycosyl transferase family 8); SJM38327.1 (Hypothetical protein); mgtA (GDP-mannose-dependent alpha-mannosyltransferase); tusD (Sulfurtransferase TusD); SJM38333.1 (Hypothetical protein); SJM38334.1 (Hypothetical protein); tusE (Sulfurtransferase TusE); SJM38429.1 (Hypothetical protein); cat (Chloramphenicol acetyltransferase); fdtB (dTDP-3-amino-3,6-dideoxy-alpha-D-galactopyranose transaminase); epsM (Putative acetyltransferase EpsM); epsL (Putative sugar transferase EpsL); pglA (N, N'-diacetylbacillosaminyl-diphospho-undecaprenol alpha-1,3-N-acetyl); SJM38461.1 (Acetyltransferase (GNAT) family protein); SJM38462.1 (Hypothetical protein); epsF_2 (Putative glycosyltransferase EpsF); SJM38464.1 (Hypothetical protein); SJM38465.1 (Hypothetical protein); SJM38466.1 (Hypothetical protein); SJM38467.1 (Hypothetical protein); SJM38468.1 (Carbamoyl phosphate synthase-like protein); wbpA (UDP-N-acetyl-D-glucosamine 6-dehydrogenase); SJM38472.1 (UDP-glucose 4-epimerase); rfbX (Putative O-antigen transporter)
Amino sugar and nucleotide sugar metabolism, and Protein of unknown function DUF2334: algC_1 (Phosphomannomutase/phosphoglucomutase); galU (UTP--glucose-1-phosphate uridylyltransferase); ywqF (UDP-glucose 6-dehydrogenase YwqF); algC_2 (Phosphomannomutase/phosphoglucomutase); ugd_1 (UDP-glucose 6-dehydrogenase); ptk (Tyrosine-protein kinase ptk); glmM (Phosphoglucosamine mutase); galE (UDP-glucose 4-epimerase); glmS (Glutamine--fructose-6-phosphate aminotransferase [isomerizing]); glmU_2 (Bifunctional protein GlmU); SJM38093.1 (Hypothetical protein); rmlA1 (Glucose-1-phosphate thymidylyltransferase 1); SJM38267.1 (Phosphotransferase enzyme family protein); fdtB (dTDP-3-amino-3,6-dideoxy-alpha-D-galactopyranose transaminase); epsM (Putative acetyltransferase EpsM); epsL (Putative sugar transferase EpsL); pglA (N, N'-diacetylbacillosaminyl-diphospho-undecaprenol alpha-1,3-N-acetyl); SJM38461.1 (Acetyltransferase (GNAT) family protein); SJM38462.1 (Hypothetical protein); epsF_2 (Putative glycosyltransferase EpsF); SJM38464.1 (Hypothetical protein); SJM38465.1 (Hypothetical protein); SJM38466.1 (Hypothetical protein); SJM38467.1 (Hypothetical protein); SJM38468.1 (Carbamoyl phosphate synthase-like protein); wbpA (UDP-N-acetyl-D-glucosamine 6-dehydrogenase); SJM38472.1 (UDP-glucose 4-epimerase); rfbX (Putative O-antigen transporter)
O-Antigen nucleotide sugar biosynthesis, and Alpha-D-phosphohexomutase superfamily: algC_1 (Phosphomannomutase/phosphoglucomutase); galU (UTP--glucose-1-phosphate uridylyltransferase); ywqF (UDP-glucose 6-dehydrogenase YwqF); algC_2 (Phosphomannomutase/phosphoglucomutase); ugd_1 (UDP-glucose 6-dehydrogenase); glmM (Phosphoglucosamine mutase); galE (UDP-glucose 4-epimerase); glmS (Glutamine--fructose-6-phosphate aminotransferase [isomerizing]); glmU_2 (Bifunctional protein GlmU); SJM38093.1 (Hypothetical protein); rmlA1 (Glucose-1-phosphate thymidylyltransferase 1); SJM38267.1 (Phosphotransferase enzyme family protein); wbpA (UDP-N-acetyl-D-glucosamine 6-dehydrogenase); SJM38472.1 (UDP-glucose 4-epimerase); rfbX (Putative O-antigen transporter)
Alpha-D-phosphohexomutase superfamily, and SIS domain: algC_1 (Phosphomannomutase/phosphoglucomutase); algC_2 (Phosphomannomutase/phosphoglucomutase); glmM (Phosphoglucosamine mutase); glmS (Glutamine--fructose-6-phosphate aminotransferase [isomerizing]); glmU_2 (Bifunctional protein GlmU)
O-Antigen nucleotide sugar biosynthesis: galU (UTP--glucose-1-phosphate uridylyltransferase); ywqF (UDP-glucose 6-dehydrogenase YwqF); ugd_1 (UDP-glucose 6-dehydrogenase); galE (UDP-glucose 4-epimerase); wbpA (UDP-N-acetyl-D-glucosamine 6-dehydrogenase); SJM38472.1 (UDP-glucose 4-epimerase); rfbX (Putative O-antigen transporter)
Polysaccharide biosynthetic process, and Protein of unknown function DUF2334: ptk (Tyrosine-protein kinase ptk); fdtB (dTDP-3-amino-3,6-dideoxy-alpha-D-galactopyranose transaminase); epsM (Putative acetyltransferase EpsM); epsL (Putative sugar transferase EpsL); pglA (N, N'-diacetylbacillosaminyl-diphospho-undecaprenol alpha-1,3-N-acetyl); SJM38461.1 (Acetyltransferase (GNAT) family protein); SJM38462.1 (Hypothetical protein); epsF_2 (Putative glycosyltransferase EpsF); SJM38464.1 (Hypothetical protein); SJM38465.1 (Hypothetical protein); SJM38466.1 (Hypothetical protein); SJM38467.1 (Hypothetical protein); SJM38468.1 (Carbamoyl phosphate synthase-like protein)
Glycosyl transferases group 1, and Glycoside hydrolase/deacetylase, beta/alpha-barrel: pglA (N, N'-diacetylbacillosaminyl-diphospho-undecaprenol alpha-1,3-N-acetyl); SJM38461.1 (Acetyltransferase (GNAT) family protein); SJM38462.1 (Hypothetical protein); epsF_2 (Putative glycosyltransferase EpsF); SJM38464.1 (Hypothetical protein)
DsrEFH-like, and Glycosyltransferase Family 4: mgtA (GDP-mannose-dependent alpha-mannosyltransferase); tusD (Sulfurtransferase TusD); SJM38333.1 (Hypothetical protein); SJM38334.1 (Hypothetical protein); tusE (Sulfurtransferase TusE)
Mixed, incl. Peptidase S49, and Ketopantoate reductase PanE/ApbA: xylF_1 (2-hydroxymuconate semialdehyde hydrolase); sohB (Putative protease SohB); SJM38320.1 (Hypothetical protein); ugd_2 (UDP-glucose 6-dehydrogenase); SJM38323.1 (Hypothetical protein); SJM38324.1 (Nucleotide-diphospho-sugar transferase)
Fatty acid biosynthesis, and Short-chain dehydrogenase/reductase SDR: fabG_1 (3-oxoacyl-[acyl-carrier-protein] reductase FabG); fabZ (3-hydroxyacyl-[acyl-carrier-protein] dehydratase FabZ); accB_1 (Biotin carboxyl carrier protein of acetyl-CoA carboxylase); accC_1 (Biotin carboxylase); accB_2 (Biotin carboxyl carrier protein of acetyl-CoA carboxylase); fabD (Malonyl CoA-acyl carrier protein transacylase); fabG_3 (3-oxoacyl-[acyl-carrier-protein] reductase FabG); acpP (Acyl carrier protein); SJM37318.1 (4'-phosphopantetheinyl transferase superfamily protein); cpnA_1 (Cyclopentanol dehydrogenase); Y2-aiiA (N-acyl homoserine lactonase); fabG_4 (3-oxoacyl-[acyl-carrier-protein] reductase FabG); accC_2 (Biotin carboxylase); accB_3 (Biotin carboxyl carrier protein of acetyl-CoA carboxylase); accD (Acetyl-coenzyme A carboxylase carboxyl transferase subunit beta); cpnA_2 (Cyclopentanol dehydrogenase); fabF (3-oxoacyl-[acyl-carrier-protein] synthase 2); fabI (Enoyl-[acyl-carrier-protein] reductase [NADH] FabI); fabH1 (3-oxoacyl-[acyl-carrier-protein] synthase 3 protein 1); accA (Acetyl-coenzyme A carboxylase carboxyl transferase subunit alpha)
Mostly uncharacterized, incl. DNA duplex unwinding, and Cell outer membrane: SJM36071.1 (Outer membrane protein transport protein (OMPP1/FadL/TodX)); SJM36159.1 (5-carboxymethyl-2-hydroxymuconate isomerase); ygfZ (tRNA-modifying protein YgfZ); dsbC_1 (Thiol:disulfide interchange protein DsbC precursor); SJM36336.1 (Hypothetical protein); SJM36348.1 (Hypothetical protein); SJM36349.1 (Hypothetical protein); SJM36418.1 (Hypothetical protein); ubiA (4-hydroxybenzoate octaprenyltransferase); SJM36459.1 (Hypothetical protein); SJM36489.1 (Gram-negative porin); SJM36575.1 (FixH); SJM36595.1 (Sporulation related domain protein); SJM36625.1 (Division inhibitor protein); recC (RecBCD enzyme subunit RecC); recB (RecBCD enzyme subunit RecB); recD (RecBCD enzyme subunit RecD); SJM36725.1 (Hypothetical protein); SJM36828.1 (Hypothetical protein); SJM36832.1 (Hypothetical protein); SJM36833.1 (Hypothetical protein); SJM36900.1 (KWG Leptospira); ykuD_1 (Putative L,D-transpeptidase YkuD); zipA (Cell division protein ZipA); ubiC (Chorismate pyruvate-lyase); SJM37279.1 (Hypothetical protein); SJM37319.1 (Hypothetical protein); SJM37325.1 (Site-specific recombinase); ysnF (Stress response protein YsnF); SJM37379.1 (DNA-dependent helicase II); SJM37417.1 (Hypothetical protein); SJM37422.1 (Hypothetical protein); SJM37525.1 (Hypothetical protein); SJM37528.1 (Hypothetical protein); recD2 (ATP-dependent RecD-like DNA helicase); SJM37558.1 (Hypothetical protein); lolB (Outer-membrane lipoprotein LolB precursor); SJM37604.1 (Tetratricopeptide repeat protein); SJM37680.1 (YGGT family protein); SJM37681.1 (RDD family protein); SJM37889.1 (Hypothetical protein); rnt (Ribonuclease T); tamB (Translocation and assembly module TamB); tamA (Translocation and assembly module TamA precursor); SJM37989.1 (Hypothetical protein); SJM38011.1 (Hypothetical protein); SJM38052.1 (Hypothetical protein); SJM38067.1 (Hypothetical protein); SJM38080.1 (Hypothetical protein); SJM38147.1 (RDD family protein); cptB (Antitoxin CptB); SJM38172.1 (Hypothetical protein); SJM38173.1 (Hypothetical protein); SJM38229.1 (Phage T7 F exclusion suppressor FxsA)
Mixed, incl. DNA duplex unwinding, and Cell outer membrane: SJM36071.1 (Outer membrane protein transport protein (OMPP1/FadL/TodX)); SJM36159.1 (5-carboxymethyl-2-hydroxymuconate isomerase); ygfZ (tRNA-modifying protein YgfZ); SJM36336.1 (Hypothetical protein); SJM36418.1 (Hypothetical protein); ubiA (4-hydroxybenzoate octaprenyltransferase); SJM36459.1 (Hypothetical protein); SJM36489.1 (Gram-negative porin); SJM36575.1 (FixH); SJM36595.1 (Sporulation related domain protein); SJM36625.1 (Division inhibitor protein); recC (RecBCD enzyme subunit RecC); recB (RecBCD enzyme subunit RecB); recD (RecBCD enzyme subunit RecD); SJM36725.1 (Hypothetical protein); SJM36828.1 (Hypothetical protein); SJM36832.1 (Hypothetical protein); SJM36833.1 (Hypothetical protein); SJM36900.1 (KWG Leptospira); zipA (Cell division protein ZipA); ubiC (Chorismate pyruvate-lyase); SJM37279.1 (Hypothetical protein); SJM37319.1 (Hypothetical protein); SJM37325.1 (Site-specific recombinase); ysnF (Stress response protein YsnF); SJM37379.1 (DNA-dependent helicase II); SJM37417.1 (Hypothetical protein); SJM37422.1 (Hypothetical protein); SJM37525.1 (Hypothetical protein); SJM37528.1 (Hypothetical protein); recD2 (ATP-dependent RecD-like DNA helicase); SJM37558.1 (Hypothetical protein); lolB (Outer-membrane lipoprotein LolB precursor); SJM37604.1 (Tetratricopeptide repeat protein); SJM37681.1 (RDD family protein); SJM37889.1 (Hypothetical protein); tamB (Translocation and assembly module TamB); tamA (Translocation and assembly module TamA precursor); SJM37989.1 (Hypothetical protein); SJM38011.1 (Hypothetical protein); SJM38052.1 (Hypothetical protein); SJM38067.1 (Hypothetical protein); SJM38080.1 (Hypothetical protein); SJM38147.1 (RDD family protein); SJM38173.1 (Hypothetical protein); SJM38229.1 (Phage T7 F exclusion suppressor FxsA)
Mixed, incl. DNA duplex unwinding, and Cell outer membrane: SJM36071.1 (Outer membrane protein transport protein (OMPP1/FadL/TodX)); SJM36159.1 (5-carboxymethyl-2-hydroxymuconate isomerase); ygfZ (tRNA-modifying protein YgfZ); SJM36336.1 (Hypothetical protein); SJM36418.1 (Hypothetical protein); SJM36489.1 (Gram-negative porin); SJM36575.1 (FixH); SJM36595.1 (Sporulation related domain protein); SJM36625.1 (Division inhibitor protein); recC (RecBCD enzyme subunit RecC); recB (RecBCD enzyme subunit RecB); recD (RecBCD enzyme subunit RecD); SJM36725.1 (Hypothetical protein); SJM36828.1 (Hypothetical protein); SJM36900.1 (KWG Leptospira); zipA (Cell division protein ZipA); SJM37279.1 (Hypothetical protein); SJM37319.1 (Hypothetical protein); SJM37325.1 (Site-specific recombinase); ysnF (Stress response protein YsnF); SJM37379.1 (DNA-dependent helicase II); SJM37417.1 (Hypothetical protein); SJM37422.1 (Hypothetical protein); SJM37525.1 (Hypothetical protein); SJM37528.1 (Hypothetical protein); recD2 (ATP-dependent RecD-like DNA helicase); SJM37558.1 (Hypothetical protein); lolB (Outer-membrane lipoprotein LolB precursor); SJM37604.1 (Tetratricopeptide repeat protein); SJM37681.1 (RDD family protein); SJM37889.1 (Hypothetical protein); tamB (Translocation and assembly module TamB); tamA (Translocation and assembly module TamA precursor); SJM37989.1 (Hypothetical protein); SJM38011.1 (Hypothetical protein); SJM38052.1 (Hypothetical protein); SJM38067.1 (Hypothetical protein); SJM38080.1 (Hypothetical protein); SJM38147.1 (RDD family protein); SJM38173.1 (Hypothetical protein); SJM38229.1 (Phage T7 F exclusion suppressor FxsA)
Mostly uncharacterized, incl. Cell outer membrane, and YgfB-like: SJM36071.1 (Outer membrane protein transport protein (OMPP1/FadL/TodX)); SJM36159.1 (5-carboxymethyl-2-hydroxymuconate isomerase); ygfZ (tRNA-modifying protein YgfZ); SJM36336.1 (Hypothetical protein); SJM36418.1 (Hypothetical protein); SJM36489.1 (Gram-negative porin); SJM36575.1 (FixH); SJM36595.1 (Sporulation related domain protein); SJM36625.1 (Division inhibitor protein); SJM36725.1 (Hypothetical protein); SJM36828.1 (Hypothetical protein); SJM36900.1 (KWG Leptospira); zipA (Cell division protein ZipA); SJM37279.1 (Hypothetical protein); SJM37319.1 (Hypothetical protein); SJM37325.1 (Site-specific recombinase); ysnF (Stress response protein YsnF); SJM37417.1 (Hypothetical protein); SJM37422.1 (Hypothetical protein); SJM37525.1 (Hypothetical protein); SJM37528.1 (Hypothetical protein); SJM37558.1 (Hypothetical protein); lolB (Outer-membrane lipoprotein LolB precursor); SJM37604.1 (Tetratricopeptide repeat protein); SJM37681.1 (RDD family protein); SJM37889.1 (Hypothetical protein); tamB (Translocation and assembly module TamB); tamA (Translocation and assembly module TamA precursor); SJM37989.1 (Hypothetical protein); SJM38011.1 (Hypothetical protein); SJM38052.1 (Hypothetical protein); SJM38067.1 (Hypothetical protein); SJM38080.1 (Hypothetical protein); SJM38147.1 (RDD family protein); SJM38173.1 (Hypothetical protein); SJM38229.1 (Phage T7 F exclusion suppressor FxsA)
Fatty acid biosynthesis, and Fatty acid synthase activity: fabZ (3-hydroxyacyl-[acyl-carrier-protein] dehydratase FabZ); accB_1 (Biotin carboxyl carrier protein of acetyl-CoA carboxylase); accC_1 (Biotin carboxylase); accB_2 (Biotin carboxyl carrier protein of acetyl-CoA carboxylase); fabD (Malonyl CoA-acyl carrier protein transacylase); fabG_3 (3-oxoacyl-[acyl-carrier-protein] reductase FabG); acpP (Acyl carrier protein); accC_2 (Biotin carboxylase); accB_3 (Biotin carboxyl carrier protein of acetyl-CoA carboxylase); accD (Acetyl-coenzyme A carboxylase carboxyl transferase subunit beta); fabF (3-oxoacyl-[acyl-carrier-protein] synthase 2); fabI (Enoyl-[acyl-carrier-protein] reductase [NADH] FabI); fabH1 (3-oxoacyl-[acyl-carrier-protein] synthase 3 protein 1); accA (Acetyl-coenzyme A carboxylase carboxyl transferase subunit alpha)
Mostly uncharacterized, incl. YgfB-like, and TAM protein secretion complex: SJM36071.1 (Outer membrane protein transport protein (OMPP1/FadL/TodX)); ygfZ (tRNA-modifying protein YgfZ); SJM36336.1 (Hypothetical protein); SJM36418.1 (Hypothetical protein); SJM36595.1 (Sporulation related domain protein); SJM36625.1 (Division inhibitor protein); SJM36725.1 (Hypothetical protein); SJM36828.1 (Hypothetical protein); zipA (Cell division protein ZipA); SJM37279.1 (Hypothetical protein); SJM37319.1 (Hypothetical protein); SJM37417.1 (Hypothetical protein); SJM37422.1 (Hypothetical protein); SJM37525.1 (Hypothetical protein); SJM37528.1 (Hypothetical protein); SJM37558.1 (Hypothetical protein); lolB (Outer-membrane lipoprotein LolB precursor); SJM37604.1 (Tetratricopeptide repeat protein); SJM37889.1 (Hypothetical protein); tamB (Translocation and assembly module TamB); tamA (Translocation and assembly module TamA precursor); SJM38011.1 (Hypothetical protein); SJM38052.1 (Hypothetical protein); SJM38147.1 (RDD family protein); SJM38229.1 (Phage T7 F exclusion suppressor FxsA)
Mixed, incl. TAM protein secretion complex, and Sporulation-like domain superfamily: SJM36071.1 (Outer membrane protein transport protein (OMPP1/FadL/TodX)); SJM36336.1 (Hypothetical protein); SJM36418.1 (Hypothetical protein); SJM36595.1 (Sporulation related domain protein); SJM36625.1 (Division inhibitor protein); SJM36725.1 (Hypothetical protein); SJM36828.1 (Hypothetical protein); SJM37279.1 (Hypothetical protein); SJM37319.1 (Hypothetical protein); SJM37417.1 (Hypothetical protein); SJM37525.1 (Hypothetical protein); SJM37528.1 (Hypothetical protein); SJM37558.1 (Hypothetical protein); tamB (Translocation and assembly module TamB); tamA (Translocation and assembly module TamA precursor); SJM38011.1 (Hypothetical protein); SJM38052.1 (Hypothetical protein); SJM38147.1 (RDD family protein)
Mostly uncharacterized, incl. RDD family, and Domain of unknown function DUF218: SJM36071.1 (Outer membrane protein transport protein (OMPP1/FadL/TodX)); SJM36418.1 (Hypothetical protein); SJM36625.1 (Division inhibitor protein); SJM36828.1 (Hypothetical protein); SJM37279.1 (Hypothetical protein); SJM37319.1 (Hypothetical protein); SJM37417.1 (Hypothetical protein); SJM37525.1 (Hypothetical protein); SJM37528.1 (Hypothetical protein); SJM37558.1 (Hypothetical protein); SJM38011.1 (Hypothetical protein); SJM38147.1 (RDD family protein)
Mixed, incl. RDD family, and Domain of unknown function DUF218: SJM36828.1 (Hypothetical protein); SJM37279.1 (Hypothetical protein); SJM37319.1 (Hypothetical protein); SJM37558.1 (Hypothetical protein); SJM38011.1 (Hypothetical protein); SJM38147.1 (RDD family protein)
